Organism: Mycobacterium pseudokansasii. Proteins placed by automatic annotation (unreviewed entries).

Sub-pathway: 2-hydroxy-3-oxobutyl phosphate from D-ribulose 5-phosphate
Step 1 of 1: 3,4-dihydroxy-2-butanone-4-phosphate synthase (EC 4.1.99.12); GTP cyclohydrolase II (EC 3.5.4.25). Genes: ribBA (LAUMK142_02427, A0A498QVY7)
  D-ribulose 5-phosphate = (2S)-2-hydroxy-3-oxobutyl phosphate + formate + H(+) [RHEA:18457]
  GTP + 4 H2O = 2,5-diamino-6-hydroxy-4-(5-phosphoribosylamino)-pyrimidine + formate + 2 phosphate + 3 H(+) [RHEA:23704]

Sub-pathway: 5-amino-6-(D-ribitylamino)uracil from GTP
Step 2 of 4: diaminohydroxyphosphoribosylaminopyrimidine deaminase (EC 3.5.4.26); 5-amino-6-(5-phosphoribosylamino)uracil reductase (EC 1.1.1.193). Genes: ribD_2 (LAUMK142_02423, A0A498QQ85)
  2,5-diamino-6-hydroxy-4-(5-phosphoribosylamino)-pyrimidine + H2O + H(+) = 5-amino-6-(5-phospho-D-ribosylamino)uracil + NH4(+) [RHEA:21868]
  5-amino-6-(5-phospho-D-ribitylamino)uracil + NADP(+) = 5-amino-6-(5-phospho-D-ribosylamino)uracil + NADPH + H(+) [RHEA:17845]

Sub-pathway: riboflavin from 2-hydroxy-3-oxobutyl phosphate and 5-amino-6-(D-ribitylamino)uracil
Step 1 of 2: 6,7-dimethyl-8-ribityllumazine synthase (EC 2.5.1.78). Genes: ribH (LAUMK142_02428, A0A498QQT5)
  (2S)-2-hydroxy-3-oxobutyl phosphate + 5-amino-6-(D-ribitylamino)uracil = 6,7-dimethyl-8-(1-D-ribityl)lumazine + phosphate + 2 H2O + H(+) [RHEA:26152]

Pathway: riboflavin biosynthesis (cofactor biosynthesis) in Mycobacterium pseudokansasii.
